Pyridoxal 5'-phosphate biosynthesis in Candidatus Nitrosotenuis uzonensis

Class: Cofactor biosynthesis. Proteins placed by automatic annotation (unreviewed entries).

Member: pyridoxal 5'-phosphate synthase (glutamine hydrolyzing) (EC 4.3.3.6). Genes: pdxS (NITUZ_40329, V6AUP3)
  aldehydo-D-ribose 5-phosphate + D-glyceraldehyde 3-phosphate + L-glutamine = pyridoxal 5'-phosphate + L-glutamate + phosphate + 3 H2O + H(+) [RHEA:31507]
Member: pyridoxal 5'-phosphate synthase (glutamine hydrolyzing) (EC 4.3.3.6); glutaminase (EC 3.5.1.2). Genes: pdxT (NITUZ_40328, V6AUF7)
  aldehydo-D-ribose 5-phosphate + D-glyceraldehyde 3-phosphate + L-glutamine = pyridoxal 5'-phosphate + L-glutamate + phosphate + 3 H2O + H(+) [RHEA:31507]
  L-glutamine + H2O = L-glutamate + NH4(+) [RHEA:15889]
